# Efferocytosis - Pseudomonas vanderleydeniana
KEGG pathway pvw04148
Organism: Pseudomonas vanderleydeniana (Prokaryotes > Bacteria > other Gammaproteobacteria > Pseudomonas)
Projected from a reference pathway through KEGG orthologs, so not all of it need apply to this organism.
Class: Cellular Processes > Transport and catabolism

[Genes]
- HU752_005475: type III PLP-dependent enzyme [K01581; EC 4.1.1.17]
- petA (HU752_005785): ubiquinol-cytochrome c reductase iron-sulfur subunit [K00411; EC 7.1.1.8]
